Pathway: Drug metabolism - other enzymes - Temnothorax americanus
KEGG pathway tame00983
Organism: Temnothorax americanus (Eukaryotes > Animals > Insects > Hymenoptera)
The steps and any description are KEGG's general ones. This genome's genes are matched to them by orthology.
Only part of this genome's gene assignments is listed here.
Class: Metabolism > Xenobiotics biodegradation and metabolism

Reactions:
5'-Deoxy-5-fluorocytidine => Doxifluridine (JP19/INN). 5'-Deoxy-5-fluorocytidine + H2O <=> 5'-Deoxy-5-fluorouridine + Ammonia (R08221, EC 3.5.4.5). Catalysed by cytidine deaminase: 143905252.
Fluorouracil (JP19/USP/INN) => 5,6-Dihydro-5-fluorouracil. 5-FU + NADPH + H+ <=> 5,6-Dihydro-5-fluorouracil + NADP+ (R08226, EC 1.3.1.2). Catalysed by dihydropyrimidine dehydrogenase (NADP+): Su(r) (143897009).
alpha-Fluoro-beta-ureidopropionic acid => alpha-Fluoro-beta-alanine. alpha-Fluoro-beta-ureidopropionic acid + H2O <=> alpha-Fluoro-beta-alanine + CO2 + Ammonia (R08228, EC 3.5.1.6). Catalysed by beta-ureidopropionase: Pyd3 (143907103).
Fluorouracil (JP19/USP/INN) <=> 5-Fluorouridine. 5-FU + alpha-D-Ribose 1-phosphate <=> 5-Fluorouridine + Orthophosphate (R08229, EC 2.4.2.3). Catalysed by uridine phosphorylase: 143897410.
5-Fluorouridine => 5-Fluorouridine monophosphate. 5-Fluorouridine + ATP <=> 5-Fluorouridine monophosphate + ADP (R08232, EC 2.7.1.48). Catalysed by uridine kinase: Uck (143900611), 143903359.
5-Fluorouridine monophosphate => 5-Fluorouridine diphosphate. ATP + 5-Fluorouridine monophosphate <=> ADP + 5-Fluorouridine diphosphate (R11891, EC 2.7.4.14). Catalysed by UMP-CMP kinase: Dak1 (143893478).
5-Fluorouridine diphosphate => 5-Fluorodeoxyuridine diphosphate. 5-Fluorodeoxyuridine diphosphate + Thioredoxin disulfide + H2O <=> 5-Fluorouridine diphosphate + Thioredoxin (R11893, EC 1.17.4.1). Catalysed by ribonucleoside-diphosphate reductase subunit M2: Rnrs (143896961).
5-Fluorodeoxyuridine diphosphate => 5-Fluorodeoxyuridine triphosphate. ATP + 5-Fluorodeoxyuridine diphosphate <=> ADP + 5-Fluorodeoxyuridine triphosphate (R11895, EC 2.7.4.6). Catalysed by nucleoside-diphosphate kinase: Nmdyn-d7 (143898408), 143904137, Awd (143907587).
5-Fluorodeoxyuridine monophosphate => 5-Fluorodeoxyuridine diphosphate. ATP + 5-Fluorodeoxyuridine monophosphate <=> ADP + 5-Fluorodeoxyuridine diphosphate (R11892, EC 2.7.4.14). Catalysed by UMP-CMP kinase: Dak1.
5-Fluorouridine diphosphate => 5-Fluorouridine triphosphate. ATP + 5-Fluorouridine diphosphate <=> ADP + 5-Fluorouridine triphosphate (R11894, EC 2.7.4.6). Catalysed by nucleoside-diphosphate kinase: Nmdyn-d7, 143904137, Awd.
Fluorouracil (JP19/USP/INN) => 5-Fluorouridine monophosphate. 5-FU + 5-Phospho-alpha-D-ribose 1-diphosphate <=> 5-Fluorouridine monophosphate + Diphosphate (R08231, EC 2.4.2.10). Catalysed by uridine monophosphate synthetase: R-l (143903815).
6-Thioxanthine 5'-monophosphate => 6-Thioguanosine monophosphate. 6-Thioxanthine 5'-monophosphate + ATP + L-Glutamine + H2O <=> 6-Thioguanosine monophosphate + AMP + Diphosphate + L-Glutamate (R08244, EC 6.3.5.2). Catalysed by GMP synthase (glutamine-hydrolysing): Bur (143894460).
SN38 glucuronide => SN-38. SN38 glucuronide + H2O <=> SN-38 + D-Glucuronate (R08260, EC 3.2.1.31). Catalysed by beta-glucuronidase: 143903544.
